A KEGG organism pathway
Organism: Streptomyces rimosus (Prokaryotes > Bacteria > Actinomycetota > Streptomyces)
The steps and any description are KEGG's general ones. This genome's genes are matched to them by orthology.
Only part of this genome's gene assignments is listed here.

[Genes]
CP984_30465: phospho-N-acetylmuramoyl-pentapeptide-transferase [K01000; EC 2.7.8.13]
alr (CP984_22450): alanine racemase [K01775; EC 5.1.1.1]
CP984_11250: D-alanine-D-alanine ligase [K01921; EC 6.3.2.4]
CP984_35905: D-alanine-D-alanine ligase [K01921; EC 6.3.2.4]
murF (CP984_30460): UDP-N-acetylmuramoyl-tripeptide--D-alanyl-D-alanine ligase [K01929; EC 6.3.2.10]
murF (CP984_39900): UDP-N-acetylmuramoyl-tripeptide--D-alanyl-D-alanine ligase [K01929; EC 6.3.2.10]
CP984_12250: UDP-N-acetylglucosamine--N-acetylmuramyl-(pentapeptide) pyrophosphoryl-undecaprenol N-acetylglucosamine transferase [K02563; EC 2.4.1.227]
murG (CP984_30480): undecaprenyldiphospho-muramoylpentapeptide beta-N-acetylglucosaminyltransferase [K02563; EC 2.4.1.227]
vanY (CP984_39880): VanY-like protein [K07260; EC 3.4.17.14]
vanA (CP984_39910): D-alanine---(R)-lactate ligase [K15739; EC 6.1.2.1]
vanH (CP984_39905): D-specific alpha-keto acid dehydrogenase [K18347; EC 1.1.1.-]

The pathway described above: Vancomycin resistance - Streptomyces rimosus
KEGG pathway srim01502
Class: Human Diseases > Drug resistance: antimicrobial
